Regulon: OMERI01G22970 targets (part 6 of 6)
Species: Oryza meridionalis
Database: PlantRegMap
Method: promoter scan with the factor's binding motif, no further support

Genes with the motif in their promoter, continued:
OMERI09G14830, OMERI09G14840, OMERI09G14860, OMERI09G14900, OMERI09G14920, OMERI09G14950, OMERI09G14980, OMERI09G15010, OMERI09G15030, OMERI09G15050, OMERI09G15100, OMERI09G15120, OMERI09G15140, OMERI10G00010, OMERI10G00020, OMERI10G00050, OMERI10G00060, OMERI10G00080, OMERI10G00100, OMERI10G00130, OMERI10G00160, OMERI10G00200, OMERI10G00210, OMERI10G00250, OMERI10G00260,
OMERI10G00270, OMERI10G00320, OMERI10G00350, OMERI10G00360, OMERI10G00370, OMERI10G00440, OMERI10G00490, OMERI10G00660, OMERI10G00690, OMERI10G00720, OMERI10G00730, OMERI10G00760, OMERI10G00770, OMERI10G00800, OMERI10G00890, OMERI10G00980, OMERI10G01010, OMERI10G01100, OMERI10G01110, OMERI10G01160, OMERI10G01180, OMERI10G01230, OMERI10G01440, OMERI10G01450, OMERI10G01510,
OMERI10G01580, OMERI10G01690, OMERI10G01700, OMERI10G01730, OMERI10G01760, OMERI10G01810, OMERI10G01840, OMERI10G01850, OMERI10G01870, OMERI10G01890, OMERI10G01900, OMERI10G01950, OMERI10G01970, OMERI10G02010, OMERI10G02020, OMERI10G02060, OMERI10G02080, OMERI10G02110, OMERI10G02120, OMERI10G02140, OMERI10G02150, OMERI10G02170, OMERI10G02240, OMERI10G02250, OMERI10G02260,
OMERI10G02270, OMERI10G02290, OMERI10G02330, OMERI10G02340, OMERI10G02350, OMERI10G02360, OMERI10G02380, OMERI10G02420, OMERI10G02430, OMERI10G02440, OMERI10G02450, OMERI10G02460, OMERI10G02500, OMERI10G02620, OMERI10G02690, OMERI10G02740, OMERI10G02750, OMERI10G02770, OMERI10G02840, OMERI10G02860, OMERI10G02870, OMERI10G02900, OMERI10G02910, OMERI10G02930, OMERI10G02950,
OMERI10G02960, OMERI10G02990, OMERI10G03010, OMERI10G03040, OMERI10G03060, OMERI10G03070, OMERI10G03130, OMERI10G03140, OMERI10G03160, OMERI10G03170, OMERI10G03180, OMERI10G03200, OMERI10G03210, OMERI10G03220, OMERI10G03260, OMERI10G03270, OMERI10G03330, OMERI10G03340, OMERI10G03400, OMERI10G03420, OMERI10G03490, OMERI10G03520, OMERI10G03530, OMERI10G03560, OMERI10G03590,
OMERI10G03630, OMERI10G03640, OMERI10G03740, OMERI10G03760, OMERI10G03820, OMERI10G03860, OMERI10G03960, OMERI10G03980, OMERI10G03990, OMERI10G04040, OMERI10G04050, OMERI10G04060, OMERI10G04070, OMERI10G04100, OMERI10G04130, OMERI10G04190, OMERI10G04210, OMERI10G04240, OMERI10G04270, OMERI10G04320, OMERI10G04390, OMERI10G04470, OMERI10G04480, OMERI10G04500, OMERI10G04510,
OMERI10G04540, OMERI10G04580, OMERI10G04650, OMERI10G04680, OMERI10G04760, OMERI10G04780, OMERI10G04790, OMERI10G04810, OMERI10G04830, OMERI10G04920, OMERI10G04930, OMERI10G04970, OMERI10G04990, OMERI10G05110, OMERI10G05170, OMERI10G05180, OMERI10G05220, OMERI10G05250, OMERI10G05280, OMERI10G05290, OMERI10G05300, OMERI10G05310, OMERI10G05330, OMERI10G05370, OMERI10G05470,
OMERI10G05480, OMERI10G05490, OMERI10G05540, OMERI10G05580, OMERI10G05590, OMERI10G05600, OMERI10G05720, OMERI10G05730, OMERI10G05750, OMERI10G05760, OMERI10G05820, OMERI10G05850, OMERI10G05870, OMERI10G05890, OMERI10G05900, OMERI10G05910, OMERI10G05940, OMERI10G05960, OMERI10G05980, OMERI10G06000, OMERI10G06010, OMERI10G06030, OMERI10G06060, OMERI10G06070, OMERI10G06090,
OMERI10G06140, OMERI10G06160, OMERI10G06170, OMERI10G06200, OMERI10G06220, OMERI10G06230, OMERI10G06260, OMERI10G06270, OMERI10G06280, OMERI10G06300, OMERI10G06320, OMERI10G06350, OMERI10G06370, OMERI10G06380, OMERI10G06410, OMERI10G06470, OMERI10G06480, OMERI10G06500, OMERI10G06520, OMERI10G06530, OMERI10G06580, OMERI10G06670, OMERI10G06690, OMERI10G06750, OMERI10G06760,
OMERI10G06920, OMERI10G06940, OMERI10G06970, OMERI10G06990, OMERI10G07000, OMERI10G07010, OMERI10G07030, OMERI10G07040, OMERI10G07050, OMERI10G07100, OMERI10G07120, OMERI10G07140, OMERI10G07150, OMERI10G07170, OMERI10G07180, OMERI10G07190, OMERI10G07200, OMERI10G07210, OMERI10G07220, OMERI10G07230, OMERI10G07250, OMERI10G07270, OMERI10G07280, OMERI10G07290, OMERI10G07300,
OMERI10G07360, OMERI10G07370, OMERI10G07420, OMERI10G07450, OMERI10G07520, OMERI10G07570, OMERI10G07600, OMERI10G07630, OMERI10G07640, OMERI10G07650, OMERI10G07690, OMERI10G07700, OMERI10G07730, OMERI10G07740, OMERI10G07750, OMERI10G07780, OMERI10G07820, OMERI10G07840, OMERI10G07920, OMERI10G07930, OMERI10G07950, OMERI10G07970, OMERI10G07980, OMERI10G08000, OMERI10G08020,
OMERI10G08040, OMERI10G08060, OMERI10G08070, OMERI10G08080, OMERI10G08100, OMERI10G08120, OMERI10G08190, OMERI10G08200, OMERI10G08230, OMERI10G08240, OMERI10G08270, OMERI10G08310, OMERI10G08330, OMERI10G08360, OMERI10G08400, OMERI10G08410, OMERI10G08420, OMERI10G08450, OMERI10G08460, OMERI10G08500, OMERI10G08530, OMERI10G08540, OMERI10G08560, OMERI10G08620, OMERI10G08650,
OMERI10G08660, OMERI10G08690, OMERI10G08710, OMERI10G08730, OMERI10G08850, OMERI10G08870, OMERI10G08880, OMERI10G08890, OMERI10G08900, OMERI10G08910, OMERI10G08950, OMERI10G09050, OMERI10G09090, OMERI10G09130, OMERI10G09170, OMERI10G09190, OMERI10G09200, OMERI10G09240, OMERI10G09270, OMERI10G09280, OMERI10G09310, OMERI10G09320, OMERI10G09330, OMERI10G09340, OMERI10G09360,
OMERI10G09370, OMERI10G09380, OMERI10G09400, OMERI10G09430, OMERI10G09450, OMERI10G09530, OMERI10G09580, OMERI10G09600, OMERI10G09610, OMERI10G09620, OMERI10G09640, OMERI10G09820, OMERI10G09840, OMERI10G09850, OMERI10G10010, OMERI10G10040, OMERI10G10070, OMERI10G10090, OMERI10G10100, OMERI10G10130, OMERI10G10180, OMERI10G10220, OMERI10G10240, OMERI10G10260, OMERI10G10280,
OMERI10G10290, OMERI10G10370, OMERI10G10400, OMERI10G10450, OMERI10G10530, OMERI10G10580, OMERI10G10590, OMERI10G10600, OMERI10G10620, OMERI10G10630, OMERI10G10660, OMERI10G10680, OMERI10G10690, OMERI10G10770, OMERI10G10780, OMERI10G10790, OMERI10G10810, OMERI10G10820, OMERI10G10840, OMERI10G10860, OMERI10G10890, OMERI10G10920, OMERI10G10940, OMERI10G10960, OMERI10G11030,
OMERI10G11040, OMERI10G11080, OMERI10G11090, OMERI10G11140, OMERI10G11180, OMERI10G11190, OMERI10G11200, OMERI10G11210, OMERI10G11220, OMERI10G11240, OMERI10G11250, OMERI10G11340, OMERI10G11360, OMERI10G11370, OMERI10G11380, OMERI10G11390, OMERI10G11420, OMERI10G11430, OMERI10G11460, OMERI10G11520, OMERI10G11540, OMERI10G11590, OMERI10G11600, OMERI10G11650, OMERI10G11660,
OMERI10G11670, OMERI10G11680, OMERI10G11690, OMERI10G11700, OMERI10G11720, OMERI10G11730, OMERI10G11750, OMERI10G11770, OMERI10G11780, OMERI10G11810, OMERI10G11820, OMERI10G11850, OMERI10G11860, OMERI10G11890, OMERI10G11900, OMERI10G11920, OMERI10G11930, OMERI10G11940, OMERI10G11970, OMERI10G11980, OMERI10G11990, OMERI10G12000, OMERI10G12010, OMERI10G12030, OMERI10G12060,
OMERI10G12070, OMERI10G12080, OMERI10G12090, OMERI10G12100, OMERI10G12110, OMERI10G12140, OMERI10G12150, OMERI10G12190, OMERI10G12240, OMERI10G12250, OMERI10G12270, OMERI10G12280, OMERI10G12300, OMERI10G12320, OMERI10G12330, OMERI10G12350, OMERI10G12410, OMERI10G12420, OMERI10G12470, OMERI10G12480, OMERI10G12490, OMERI10G12500, OMERI10G12510, OMERI10G12530, OMERI10G12540,
OMERI10G12550, OMERI10G12570, OMERI10G12630, OMERI10G12660, OMERI10G12710, OMERI10G12740, OMERI10G12790, OMERI10G12800, OMERI10G12810, OMERI10G12820, OMERI10G12830, OMERI10G12840, OMERI10G12860, OMERI10G12890, OMERI10G12930, OMERI10G12940, OMERI10G12950, OMERI10G12960, OMERI10G13000, OMERI10G13010, OMERI10G13040, OMERI10G13070, OMERI10G13100, OMERI10G13150, OMERI10G13200,
OMERI10G13210, OMERI10G13250, OMERI10G13270, OMERI10G13280, OMERI10G13290, OMERI10G13300, OMERI10G13310, OMERI10G13390, OMERI10G13440, OMERI10G13480, OMERI10G13520, OMERI10G13560, OMERI10G13620, OMERI10G13660, OMERI10G13670, OMERI10G13690, OMERI10G13700, OMERI10G13710, OMERI10G13720, OMERI10G13780, OMERI10G13790, OMERI10G13810, OMERI10G13870, OMERI10G13880, OMERI10G13900,
OMERI10G13910, OMERI10G13930, OMERI10G13940, OMERI10G13950, OMERI10G13980, OMERI10G13990, OMERI10G14010, OMERI10G14020, OMERI10G14030, OMERI10G14040, OMERI10G14060, OMERI10G14090, OMERI10G14150, OMERI10G14180, OMERI10G14210, OMERI10G14220, OMERI10G14240, OMERI10G14250, OMERI10G14290, OMERI10G14300, OMERI10G14330, OMERI10G14340, OMERI10G14370, OMERI10G14380, OMERI10G14400,
OMERI10G14410, OMERI10G14450, OMERI10G14460, OMERI10G14480, OMERI10G14500, OMERI10G14510, OMERI10G14530, OMERI10G14560, OMERI10G14610, OMERI10G14660, OMERI10G14720, OMERI10G14730, OMERI10G14750, OMERI10G14760, OMERI10G14770, OMERI10G14790, OMERI10G14880, OMERI10G14910, OMERI10G14950, OMERI10G14960, OMERI10G15000, OMERI10G15060, OMERI10G15080, OMERI10G15090, OMERI10G15100,
OMERI10G15110, OMERI10G15130, OMERI10G15180, OMERI10G15200, OMERI10G15210, OMERI10G15220, OMERI10G15250, OMERI10G15290, OMERI11G00010, OMERI11G00030, OMERI11G00060, OMERI11G00100, OMERI11G00110, OMERI11G00130, OMERI11G00150, OMERI11G00270, OMERI11G00280, OMERI11G00290, OMERI11G00300, OMERI11G00330, OMERI11G00350, OMERI11G00410, OMERI11G00450, OMERI11G00470, OMERI11G00480,
OMERI11G00490, OMERI11G00510, OMERI11G00530, OMERI11G00550, OMERI11G00590, OMERI11G00640, OMERI11G00670, OMERI11G00690, OMERI11G00750, OMERI11G00780, OMERI11G00800, OMERI11G00880, OMERI11G00890, OMERI11G00910, OMERI11G00920, OMERI11G00930, OMERI11G00940, OMERI11G00990, OMERI11G01030, OMERI11G01040, OMERI11G01050, OMERI11G01060, OMERI11G01070, OMERI11G01110, OMERI11G01120,
OMERI11G01130, OMERI11G01140, OMERI11G01150, OMERI11G01200, OMERI11G01240, OMERI11G01250, OMERI11G01270, OMERI11G01280, OMERI11G01330, OMERI11G01380, OMERI11G01390, OMERI11G01430, OMERI11G01560, OMERI11G01580, OMERI11G01600, OMERI11G01640, OMERI11G01720, OMERI11G01730, OMERI11G01760, OMERI11G01800, OMERI11G01900, OMERI11G01990, OMERI11G02040, OMERI11G02060, OMERI11G02080,
OMERI11G02110, OMERI11G02120, OMERI11G02130, OMERI11G02140, OMERI11G02220, OMERI11G02340, OMERI11G02350, OMERI11G02390, OMERI11G02400, OMERI11G02420, OMERI11G02510, OMERI11G02520, OMERI11G02530, OMERI11G02540, OMERI11G02570, OMERI11G02580, OMERI11G02600, OMERI11G02610, OMERI11G02620, OMERI11G02630, OMERI11G02660, OMERI11G02680, OMERI11G02710, OMERI11G02720, OMERI11G02730,
OMERI11G02740, OMERI11G02750, OMERI11G02760, OMERI11G02780, OMERI11G02860, OMERI11G02900, OMERI11G02940, OMERI11G02970, OMERI11G03020, OMERI11G03060, OMERI11G03150, OMERI11G03210, OMERI11G03230, OMERI11G03240, OMERI11G03260, OMERI11G03280, OMERI11G03300, OMERI11G03340, OMERI11G03350, OMERI11G03360, OMERI11G03370, OMERI11G03430, OMERI11G03450, OMERI11G03460, OMERI11G03480,
OMERI11G03500, OMERI11G03520, OMERI11G03600, OMERI11G03630, OMERI11G03640, OMERI11G03660, OMERI11G03670, OMERI11G03680, OMERI11G03690, OMERI11G03730, OMERI11G03740, OMERI11G03770, OMERI11G03800, OMERI11G03810, OMERI11G03820, OMERI11G03830, OMERI11G03860, OMERI11G03870, OMERI11G03950, OMERI11G04120, OMERI11G04150, OMERI11G04170, OMERI11G04180, OMERI11G04190, OMERI11G04260,
OMERI11G04280, OMERI11G04300, OMERI11G04310, OMERI11G04320, OMERI11G04390, OMERI11G04400, OMERI11G04410, OMERI11G04420, OMERI11G04430, OMERI11G04470, OMERI11G04480, OMERI11G04490, OMERI11G04500, OMERI11G04520, OMERI11G04570, OMERI11G04580, OMERI11G04600, OMERI11G04620, OMERI11G04640, OMERI11G04650, OMERI11G04710, OMERI11G04720, OMERI11G04740, OMERI11G04820, OMERI11G04890,
OMERI11G04900, OMERI11G04950, OMERI11G04960, OMERI11G05010, OMERI11G05060, OMERI11G05070, OMERI11G05090, OMERI11G05130, OMERI11G05140, OMERI11G05170, OMERI11G05190, OMERI11G05220, OMERI11G05240, OMERI11G05310, OMERI11G05320, OMERI11G05370, OMERI11G05380, OMERI11G05430, OMERI11G05440, OMERI11G05470, OMERI11G05560, OMERI11G05650, OMERI11G05660, OMERI11G05670, OMERI11G05680,
OMERI11G05690, OMERI11G05790, OMERI11G05810, OMERI11G05860, OMERI11G05890, OMERI11G05920, OMERI11G05940, OMERI11G05970, OMERI11G05980, OMERI11G06000, OMERI11G06010, OMERI11G06060, OMERI11G06150, OMERI11G06160, OMERI11G06180, OMERI11G06300, OMERI11G06330, OMERI11G06370, OMERI11G06400, OMERI11G06410, OMERI11G06430, OMERI11G06440, OMERI11G06560, OMERI11G06620, OMERI11G06670,
OMERI11G06700, OMERI11G06710, OMERI11G06760, OMERI11G06790, OMERI11G06840, OMERI11G06860, OMERI11G06870, OMERI11G06920, OMERI11G06930, OMERI11G06950, OMERI11G06980, OMERI11G07040, OMERI11G07050, OMERI11G07060, OMERI11G07090, OMERI11G07120, OMERI11G07130, OMERI11G07180, OMERI11G07190, OMERI11G07210, OMERI11G07220, OMERI11G07250, OMERI11G07320, OMERI11G07330, OMERI11G07370,
OMERI11G07410, OMERI11G07420, OMERI11G07430, OMERI11G07440, OMERI11G07510, OMERI11G07570, OMERI11G07590, OMERI11G07610, OMERI11G07620, OMERI11G07740, OMERI11G07820, OMERI11G07880, OMERI11G07890, OMERI11G07900, OMERI11G07910, OMERI11G07930, OMERI11G07950, OMERI11G07970, OMERI11G07980, OMERI11G08010, OMERI11G08060, OMERI11G08080, OMERI11G08170, OMERI11G08220, OMERI11G08240,
OMERI11G08280, OMERI11G08380, OMERI11G08390, OMERI11G08430, OMERI11G08440, OMERI11G08500, OMERI11G08520, OMERI11G08580, OMERI11G08590, OMERI11G08650, OMERI11G08660, OMERI11G08700, OMERI11G08730, OMERI11G08750, OMERI11G08760, OMERI11G08800, OMERI11G08810, OMERI11G08830, OMERI11G08840, OMERI11G08860, OMERI11G08880, OMERI11G08890, OMERI11G08900, OMERI11G08930, OMERI11G08970,
OMERI11G09000, OMERI11G09010, OMERI11G09080, OMERI11G09090, OMERI11G09120, OMERI11G09210, OMERI11G09220, OMERI11G09250, OMERI11G09270, OMERI11G09300, OMERI11G09330, OMERI11G09410, OMERI11G09420, OMERI11G09440, OMERI11G09480, OMERI11G09550, OMERI11G09560, OMERI11G09590, OMERI11G09610, OMERI11G09700, OMERI11G09760, OMERI11G09790, OMERI11G09840, OMERI11G09890, OMERI11G09900,
OMERI11G09910, OMERI11G09920, OMERI11G09940, OMERI11G09980, OMERI11G10000, OMERI11G10060, OMERI11G10100, OMERI11G10110, OMERI11G10180, OMERI11G10240, OMERI11G10250, OMERI11G10300, OMERI11G10310, OMERI11G10320, OMERI11G10340, OMERI11G10400, OMERI11G10420, OMERI11G10460, OMERI11G10470, OMERI11G10490, OMERI11G10500, OMERI11G10510, OMERI11G10540, OMERI11G10570, OMERI11G10580,
OMERI11G10590, OMERI11G10600, OMERI11G10620, OMERI11G10640, OMERI11G10670, OMERI11G10690, OMERI11G10700, OMERI11G10710, OMERI11G10750, OMERI11G10780, OMERI11G10870, OMERI11G10880, OMERI11G10930, OMERI11G10960, OMERI11G11010, OMERI11G11040, OMERI11G11080, OMERI11G11130, OMERI11G11180, OMERI11G11200, OMERI11G11250, OMERI11G11260, OMERI11G11370, OMERI11G11390, OMERI11G11410,
OMERI11G11430, OMERI11G11470, OMERI11G11490, OMERI11G11520, OMERI11G11530, OMERI11G11540, OMERI11G11550, OMERI11G11570, OMERI11G11610, OMERI11G11620, OMERI11G11660, OMERI11G11670, OMERI11G11680, OMERI11G11700, OMERI11G11750, OMERI11G11790, OMERI11G11870, OMERI11G11940, OMERI11G11990, OMERI11G12100, OMERI11G12120, OMERI11G12140, OMERI11G12160, OMERI11G12170, OMERI11G12190,
OMERI11G12200, OMERI11G12230, OMERI11G12250, OMERI11G12260, OMERI11G12280, OMERI11G12310, OMERI11G12320, OMERI11G12340, OMERI11G12350, OMERI11G12380, OMERI11G12390, OMERI11G12400, OMERI11G12460, OMERI11G12470, OMERI11G12550, OMERI11G12560, OMERI11G12580, OMERI11G12650, OMERI11G12660, OMERI11G12670, OMERI11G12700, OMERI11G12730, OMERI11G12820, OMERI11G12870, OMERI11G12880,
OMERI11G12900, OMERI11G12910, OMERI11G12940, OMERI11G12960, OMERI11G12990, OMERI11G13000, OMERI11G13040, OMERI11G13050, OMERI11G13100, OMERI11G13160, OMERI11G13170, OMERI11G13210, OMERI11G13260, OMERI11G13270, OMERI11G13290, OMERI11G13300, OMERI11G13370, OMERI11G13410, OMERI11G13460, OMERI11G13470, OMERI11G13490, OMERI11G13620, OMERI11G13640, OMERI11G13650, OMERI11G13660,
OMERI11G13670, OMERI11G13690, OMERI11G13700, OMERI11G13740, OMERI11G13770, OMERI11G13790, OMERI11G13810, OMERI11G13850, OMERI11G13870, OMERI11G13890, OMERI11G13940, OMERI11G13950, OMERI11G13960, OMERI11G14010, OMERI11G14020, OMERI11G14090, OMERI11G14110, OMERI11G14150, OMERI11G14210, OMERI11G14230, OMERI11G14240, OMERI11G14260, OMERI11G14280, OMERI11G14290, OMERI11G14320,
OMERI11G14330, OMERI11G14350, OMERI11G14360, OMERI11G14370, OMERI11G14440, OMERI11G14450, OMERI11G14480, OMERI11G14490, OMERI11G14530, OMERI11G14540, OMERI11G14550, OMERI11G14580, OMERI11G14660, OMERI11G14700, OMERI11G14710, OMERI11G14720, OMERI11G14730, OMERI11G14750, OMERI11G14770, OMERI11G14800, OMERI11G14810, OMERI11G14830, OMERI11G14840, OMERI11G14850, OMERI11G14870,
OMERI11G15040, OMERI11G15050, OMERI11G15090, OMERI11G15100, OMERI11G15110, OMERI11G15120, OMERI11G15130, OMERI11G15170, OMERI11G15180, OMERI11G15190, OMERI11G15200, OMERI11G15280, OMERI11G15290, OMERI11G15320, OMERI11G15360, OMERI11G15390, OMERI11G15450, OMERI11G15480, OMERI11G15490, OMERI11G15520, OMERI11G15530, OMERI11G15570, OMERI11G15580, OMERI11G15660, OMERI11G15670,
OMERI11G15680, OMERI11G15700, OMERI11G15720, OMERI11G15750, OMERI11G15760, OMERI11G15790, OMERI11G15810, OMERI11G15860, OMERI11G15900, OMERI11G15910, OMERI11G15920, OMERI11G15930, OMERI11G15940, OMERI11G15950, OMERI11G15970, OMERI11G15980, OMERI11G15990, OMERI11G16040, OMERI11G16070, OMERI11G16090, OMERI11G16180, OMERI11G16190, OMERI11G16220, OMERI11G16240, OMERI11G16270,
OMERI11G16290, OMERI11G16300, OMERI11G16310, OMERI11G16330, OMERI11G16360, OMERI11G16450, OMERI11G16490, OMERI11G16530, OMERI11G16540, OMERI11G16550, OMERI11G16580, OMERI11G16590, OMERI11G16610, OMERI11G16650, OMERI11G16680, OMERI11G16710, OMERI11G16790, OMERI11G16800, OMERI11G16870, OMERI11G16880, OMERI11G16940, OMERI11G16980, OMERI11G17000, OMERI11G17050, OMERI11G17090,
OMERI11G17130, OMERI11G17140, OMERI11G17220, OMERI11G17230, OMERI11G17270, OMERI11G17280, OMERI11G17320, OMERI11G17330, OMERI11G17350, OMERI11G17380, OMERI11G17390, OMERI11G17420, OMERI11G17430, OMERI11G17450, OMERI11G17490, OMERI11G17540, OMERI11G17570, OMERI11G17580, OMERI11G17600, OMERI11G17650, OMERI11G17720, OMERI11G17740, OMERI11G17840, OMERI11G17880, OMERI11G17910,
OMERI11G17920, OMERI11G17930, OMERI11G17960, OMERI11G17970, OMERI11G17980, OMERI11G18000, OMERI11G18050, OMERI11G18070, OMERI11G18090, OMERI11G18210, OMERI11G18290, OMERI11G18370, OMERI11G18400, OMERI11G18460, OMERI11G18500, OMERI11G18580, OMERI11G18590, OMERI11G18670, OMERI11G18690, OMERI11G18710, OMERI11G18780, OMERI11G18790, OMERI11G18840, OMERI11G18850, OMERI11G18860,
OMERI11G18890, OMERI11G18910, OMERI11G18920, OMERI11G18940, OMERI11G19010, OMERI11G19020, OMERI11G19050, OMERI11G19110, OMERI11G19120, OMERI11G19300, OMERI11G19310, OMERI11G19330, OMERI11G19350, OMERI11G19410, OMERI11G19440, OMERI11G19450, OMERI11G19500, OMERI11G19520, OMERI11G19530, OMERI12G00070, OMERI12G00080, OMERI12G00190, OMERI12G00200, OMERI12G00270, OMERI12G00340,
OMERI12G00360, OMERI12G00370, OMERI12G00410, OMERI12G00420, OMERI12G00430, OMERI12G00440, OMERI12G00460, OMERI12G00540, OMERI12G00560, OMERI12G00570, OMERI12G00590, OMERI12G00630, OMERI12G00640, OMERI12G00660, OMERI12G00690, OMERI12G00730, OMERI12G00750, OMERI12G00760, OMERI12G00770, OMERI12G00840, OMERI12G00890, OMERI12G00900, OMERI12G00910, OMERI12G00950, OMERI12G00960,
OMERI12G00970, OMERI12G00990, OMERI12G01000, OMERI12G01030, OMERI12G01090, OMERI12G01100, OMERI12G01110, OMERI12G01120, OMERI12G01130, OMERI12G01140, OMERI12G01150, OMERI12G01160, OMERI12G01210, OMERI12G01260, OMERI12G01320, OMERI12G01330, OMERI12G01370, OMERI12G01390, OMERI12G01430, OMERI12G01480, OMERI12G01510, OMERI12G01590, OMERI12G01600, OMERI12G01630, OMERI12G01640,
OMERI12G01650, OMERI12G01700, OMERI12G01750, OMERI12G01760, OMERI12G01770, OMERI12G01780, OMERI12G01810, OMERI12G01830, OMERI12G01860, OMERI12G01870, OMERI12G01880, OMERI12G01890, OMERI12G01920, OMERI12G01940, OMERI12G01950, OMERI12G02030, OMERI12G02070, OMERI12G02110, OMERI12G02140, OMERI12G02180, OMERI12G02300, OMERI12G02320, OMERI12G02330, OMERI12G02340, OMERI12G02380,
OMERI12G02390, OMERI12G02500, OMERI12G02520, OMERI12G02560, OMERI12G02570, OMERI12G02590, OMERI12G02660, OMERI12G02680, OMERI12G02690, OMERI12G02700, OMERI12G02720, OMERI12G02830, OMERI12G02840, OMERI12G02850, OMERI12G02870, OMERI12G02900, OMERI12G02910, OMERI12G02920, OMERI12G02950, OMERI12G03000, OMERI12G03040, OMERI12G03130, OMERI12G03150, OMERI12G03240, OMERI12G03250,
OMERI12G03260, OMERI12G03310, OMERI12G03360, OMERI12G03370, OMERI12G03430, OMERI12G03470, OMERI12G03500, OMERI12G03510, OMERI12G03530, OMERI12G03620, OMERI12G03670, OMERI12G03690, OMERI12G03810, OMERI12G03840, OMERI12G03900, OMERI12G03910, OMERI12G03980, OMERI12G04000, OMERI12G04010, OMERI12G04120, OMERI12G04130, OMERI12G04140, OMERI12G04170, OMERI12G04220, OMERI12G04250,
OMERI12G04310, OMERI12G04360, OMERI12G04420, OMERI12G04460, OMERI12G04470, OMERI12G04510, OMERI12G04530, OMERI12G04540, OMERI12G04550, OMERI12G04600, OMERI12G04620, OMERI12G04630, OMERI12G04670, OMERI12G04680, OMERI12G04700, OMERI12G04720, OMERI12G04770, OMERI12G04780, OMERI12G04790, OMERI12G04800, OMERI12G04830, OMERI12G04880, OMERI12G04940, OMERI12G04950, OMERI12G05000,
OMERI12G05100, OMERI12G05110, OMERI12G05120, OMERI12G05130, OMERI12G05140, OMERI12G05160, OMERI12G05180, OMERI12G05190, OMERI12G05220, OMERI12G05230, OMERI12G05240, OMERI12G05270, OMERI12G05300, OMERI12G05450, OMERI12G05460, OMERI12G05490, OMERI12G05500, OMERI12G05510, OMERI12G05520, OMERI12G05530, OMERI12G05540, OMERI12G05610, OMERI12G05660, OMERI12G05670, OMERI12G05680,
OMERI12G05760, OMERI12G05780, OMERI12G05790, OMERI12G05800, OMERI12G05810, OMERI12G05830, OMERI12G05860, OMERI12G05910, OMERI12G05920, OMERI12G05950, OMERI12G06000, OMERI12G06060, OMERI12G06100, OMERI12G06180, OMERI12G06210, OMERI12G06310, OMERI12G06320, OMERI12G06340, OMERI12G06380, OMERI12G06390, OMERI12G06400, OMERI12G06460, OMERI12G06540, OMERI12G06560, OMERI12G06570,
OMERI12G06590, OMERI12G06610, OMERI12G06620, OMERI12G06640, OMERI12G06660, OMERI12G06720, OMERI12G06760, OMERI12G06780, OMERI12G06830, OMERI12G06920, OMERI12G06940, OMERI12G06990, OMERI12G07000, OMERI12G07060, OMERI12G07080, OMERI12G07110, OMERI12G07150, OMERI12G07160, OMERI12G07270, OMERI12G07280, OMERI12G07330, OMERI12G07400, OMERI12G07410, OMERI12G07460, OMERI12G07470,
OMERI12G07520, OMERI12G07530, OMERI12G07540, OMERI12G07560, OMERI12G07570, OMERI12G07610, OMERI12G07660, OMERI12G07670, OMERI12G07700, OMERI12G07740, OMERI12G07780, OMERI12G07790, OMERI12G07830, OMERI12G07890, OMERI12G07900, OMERI12G07910, OMERI12G07920, OMERI12G07930, OMERI12G07960, OMERI12G08010, OMERI12G08020, OMERI12G08040, OMERI12G08050, OMERI12G08170, OMERI12G08180,
OMERI12G08190, OMERI12G08200, OMERI12G08220, OMERI12G08240, OMERI12G08280, OMERI12G08310, OMERI12G08360, OMERI12G08400, OMERI12G08450, OMERI12G08470, OMERI12G08520, OMERI12G08530, OMERI12G08640, OMERI12G08690, OMERI12G08760, OMERI12G08770, OMERI12G08850, OMERI12G08880, OMERI12G08890, OMERI12G08920, OMERI12G08930, OMERI12G08940, OMERI12G09040, OMERI12G09090, OMERI12G09120,
OMERI12G09130, OMERI12G09140, OMERI12G09180, OMERI12G09200, OMERI12G09250, OMERI12G09260, OMERI12G09290, OMERI12G09310, OMERI12G09340, OMERI12G09350, OMERI12G09400, OMERI12G09490, OMERI12G09520, OMERI12G09580, OMERI12G09620, OMERI12G09670, OMERI12G09680, OMERI12G09690, OMERI12G09700, OMERI12G09750, OMERI12G09780, OMERI12G09790, OMERI12G09830, OMERI12G09900, OMERI12G09910,
OMERI12G09960, OMERI12G09970, OMERI12G09980, OMERI12G09990, OMERI12G10040, OMERI12G10050, OMERI12G10060, OMERI12G10080, OMERI12G10100, OMERI12G10110, OMERI12G10140, OMERI12G10150, OMERI12G10160, OMERI12G10190, OMERI12G10210, OMERI12G10230, OMERI12G10250, OMERI12G10300, OMERI12G10320, OMERI12G10330, OMERI12G10350, OMERI12G10370, OMERI12G10380, OMERI12G10400, OMERI12G10420,
OMERI12G10450, OMERI12G10490, OMERI12G10570, OMERI12G10600, OMERI12G10610, OMERI12G10620, OMERI12G10630, OMERI12G10640, OMERI12G10660, OMERI12G10680, OMERI12G10700, OMERI12G10740, OMERI12G10770, OMERI12G10800, OMERI12G10810, OMERI12G10870, OMERI12G10930, OMERI12G10950, OMERI12G11010, OMERI12G11040, OMERI12G11100, OMERI12G11120, OMERI12G11130, OMERI12G11140, OMERI12G11150,
OMERI12G11170, OMERI12G11220, OMERI12G11250, OMERI12G11260, OMERI12G11280, OMERI12G11290, OMERI12G11310, OMERI12G11330, OMERI12G11360, OMERI12G11390, OMERI12G11430, OMERI12G11500, OMERI12G11510, OMERI12G11520, OMERI12G11530, OMERI12G11580, OMERI12G11590, OMERI12G11600, OMERI12G11640, OMERI12G11660, OMERI12G11670, OMERI12G11690, OMERI12G11750, OMERI12G11840, OMERI12G11880,
OMERI12G11890, OMERI12G11920, OMERI12G11970, OMERI12G11980, OMERI12G12000, OMERI12G12050, OMERI12G12060, OMERI12G12070, OMERI12G12120, OMERI12G12140, OMERI12G12150, OMERI12G12180, OMERI12G12210, OMERI12G12220, OMERI12G12240, OMERI12G12250, OMERI12G12330, OMERI12G12340, OMERI12G12360, OMERI12G12370, OMERI12G12420, OMERI12G12440, OMERI12G12450, OMERI12G12460, OMERI12G12490,
OMERI12G12540, OMERI12G12550, OMERI12G12560, OMERI12G12570, OMERI12G12600, OMERI12G12620, OMERI12G12630, OMERI12G12660, OMERI12G12670, OMERI12G12710, OMERI12G12750, OMERI12G12760, OMERI12G12780, OMERI12G12790, OMERI12G12800, OMERI12G12810, OMERI12G12830, OMERI12G12840, OMERI12G12880, OMERI12G12920, OMERI12G12990, OMERI12G13000, OMERI12G13010, OMERI12G13020, OMERI12G13030,
OMERI12G13050, OMERI12G13070, OMERI12G13080, OMERI12G13090, OMERI12G13110, OMERI12G13120, OMERI12G13130, OMERI12G13140, OMERI12G13170, OMERI12G13190, OMERI12G13200, OMERI12G13220, OMERI12G13240, OMERI12G13250, OMERI12G13270, OMERI12G13280, OMERI12G13290, OMERI12G13310, OMERI12G13330, OMERI12G13340, OMERI12G13350, OMERI12G13360, OMERI12G13370, OMERI12G13390, OMERI12G13410,
OMERI12G13430, OMERI12G13450, OMERI12G13490, OMERI12G13510, OMERI12G13550, OMERI12G13560, OMERI12G13580, OMERI12G13630, OMERI12G13640, OMERI12G13670, OMERI12G13680, OMERI12G13690, OMERI12G13700, OMERI12G13750, OMERI12G13760, OMERI12G13770, OMERI12G13790, OMERI12G13800, OMERI12G13820, OMERI12G13830, OMERI12G13860, OMERI12G13900, OMERI12G13940, OMERI12G13950, OMERI12G13990,
OMERI12G14010, OMERI12G14020, OMERI12G14050, OMERI12G14180, OMERI12G14190, OMERI12G14290, OMERI12G14320, OMERI12G14360, OMERI12G14370, OMERI12G14410, OMERI12G14420, OMERI12G14430, OMERI12G14460, OMERI12G14490, OMERI12G14520, OMERI12G14550, OMERI12G14570, OMERI12G14580, OMERI12G14610, OMERI12G14620, OMERI12G14640, OMERI12G14670, OMERI12G14690, OMERI12G14700, OMERI12G14730,
OMERI12G14770, OMERI12G14790, OMERI12G14820, OMERI12G14850, OMERI12G14860, OMERI12G14890, OMERI12G14920, OMERI12G14930, OMERI12G14940, OMERI12G14980, OMERI12G15000, OMERI12G15010, OMERI12G15020, OMERI12G15040, OMERI12G15080, OMERI12G15120, OMERI12G15130, PFK, PFP-ALPHA, PURA, RBCS, TRNA_100, TRNA_105, TRNA_115, TRNA_119,
TRNA_137, TRNA_156, TRNA_16, TRNA_18, TRNA_182, TRNA_184, TRNA_191, TRNA_217, TRNA_225, TRNA_243, TRNA_249, TRNA_256, TRNA_265, TRNA_268, TRNA_271, TRNA_272, TRNA_295, TRNA_302, TRNA_307, TRNA_315, TRNA_330, TRNA_337, TRNA_340, TRNA_342, TRNA_352,
TRNA_354, TRNA_366, TRNA_382, TRNA_388, TRNA_393, TRNA_396, TRNA_409, TRNA_413, TRNA_414, TRNA_415, TRNA_417, TRNA_423, TRNA_427, TRNA_466, TRNA_469, TRNA_472, TRNA_479, TRNA_504, TRNA_518, TRNA_52, TRNA_527, TRNA_539, TRNA_556, TRNA_559, TRNA_66,
TRNA_75, TRNA_81, TRNA_86, TRNA_87, TRNA_96, TRNA_97
